Pathway: Cobalamin transport and metabolism - Methylotenera mobilis
KEGG pathway mmb04980
Organism: Methylotenera mobilis (Prokaryotes > Bacteria > Betaproteobacteria > Methylotenera)
Projected from a reference pathway through KEGG orthologs, so not all of it need apply to this organism.
Class: Organismal Systems > Digestive system

Interactions and regulation (reference wiring, genes placed by orthology):
* Mmol_1882 [MMAB] activates Cob(II)alamin by binding.

Genes:
* Mmol_1882: ATP/cobalamin adenosyltransferase [K00798; EC 2.5.1.17]
* Mmol_2286: methionine synthase [K00548; EC 2.1.1.13]
